Pathway: Chlorocyclohexane and chlorobenzene degradation - Pseudomonas triclosanedens
KEGG pathway ptrl00361
Organism: Pseudomonas triclosanedens (Prokaryotes > Bacteria > other Gammaproteobacteria > Pseudomonas)
The steps and any description are KEGG's general ones. This genome's genes are matched to them by orthology.
Only part of this genome's gene assignments is listed here.
Class: Metabolism > Xenobiotics biodegradation and metabolism

## Benzene degradation, benzene => catechol (module M00548, complete in this genome)
(1) Benzene => Phenol. Benzene + Oxygen + NADH + H+ <=> Phenol + NAD+ + H2O (R10042, EC 1.14.13.244). Catalysed by phenol/toluene 2-monooxygenase (NADH) P3/A3: OU419_14785; phenol/toluene 2-monooxygenase (NADH) P1/A1: OU419_14795; phenol/toluene 2-monooxygenase (NADH) P2/A2: OU419_14790; phenol/toluene 2-monooxygenase (NADH) P4/A4: OU419_14780; phenol/toluene 2-monooxygenase (NADH) P5/A5: OU419_14775; phenol/toluene 2-monooxygenase (NADH) P0/A0: OU419_14800.
(2) Phenol => Catechol. Phenol + Oxygen + NADH + H+ <=> Catechol + NAD+ + H2O (R10043, EC 1.14.13.244). Catalysed by phenol/toluene 2-monooxygenase (NADH) P3/A3: OU419_14785; phenol/toluene 2-monooxygenase (NADH) P1/A1: OU419_14795; phenol/toluene 2-monooxygenase (NADH) P2/A2: OU419_14790; phenol/toluene 2-monooxygenase (NADH) P4/A4: OU419_14780; phenol/toluene 2-monooxygenase (NADH) P5/A5: OU419_14775; phenol/toluene 2-monooxygenase (NADH) P0/A0: OU419_14800.

## Further reactions
4-Chlorocatechol => 3-Chloro-cis,cis-muconate. 4-Chlorocatechol + Oxygen <=> 3-Chloro-cis,cis-muconate (R04258, EC 1.13.11.1). Catalysed by catechol 1,2-dioxygenase: catA (OU419_12635), catA (OU419_13475), catA (OU419_14810).
3-Chloro-cis,cis-muconate => Protoanemonin. 3-Chloro-cis,cis-muconate <=> Protoanemonin + Hydrochloric acid + CO2 (R05390, EC 5.5.1.1). Catalysed by muconate cycloisomerase: OU419_12625.
Tetrachlorocatechol => Tetrachloro-cis,cis-muconate. Tetrachlorocatechol + Oxygen <=> Tetrachloro-cis,cis-muconate (R09134, EC 1.13.11.1). Catalysed by catechol 1,2-dioxygenase: catA.

## Modules complete in this genome
Benzene degradation, benzene => catechol (M00548)
